MapMan bin: Protein biosynthesis > translation initiation > mRNA loading > eIF4F mRNA unwinding complex > component eIF4E
Species: Erigeron canadensis
Database: MapMan bin assignment (PLAZA 5.0)
Identifier: 17.4.2.3.1
Parent bin: Protein biosynthesis > translation initiation > mRNA loading > eIF4F mRNA unwinding complex

Genes assigned to this bin (2):
- ECA234G1073
- ECA236G2961
